GMP biosynthesis in Staphylococcus saccharolyticus

Class: Purine metabolism. Proteins placed by automatic annotation (unreviewed entries).

Sub-pathway: GMP from XMP (L-Gln route)
Step 1 of 1: GMP synthase (glutamine-hydrolyzing) (EC 6.3.5.2). Genes: guaA (NCTC11807_02637, A0A380H8Y7)
  XMP + L-glutamine + ATP + H2O = GMP + L-glutamate + AMP + diphosphate + 2 H(+) [RHEA:11680]
